Organism: Asparagus officinalis
Source: MapMan bin assignment (PLAZA 5.0)

Genes assigned to this bin (13):
evm.TU.AsparagusV1_01.2347.V1.1, evm.TU.AsparagusV1_01.2798.V1.1, evm.TU.AsparagusV1_02.302.V1.1, evm.TU.AsparagusV1_03.661.V1.1, evm.TU.AsparagusV1_05.1365.V1.1, evm.TU.AsparagusV1_05.558.V1.1, evm.TU.AsparagusV1_06.592.V1.1, evm.TU.AsparagusV1_07.810.V1.1, evm.TU.AsparagusV1_07.820.V1.1, evm.TU.AsparagusV1_07.822.V1.1, evm.TU.AsparagusV1_07.823.V1.1, evm.TU.AsparagusV1_08.961.V1.1, evm.TU.AsparagusV1_10.510.V1.1

MapMan bin: Lipid metabolism > lipid trafficking > endoplasmic reticulum-plastid lipid transfer > phospholipid transverse translocation > ALA-ALIS flippase complex > P4-type ATPase component ALA
Identifier: 5.8.2.1.1.1
Parent bin: Lipid metabolism > lipid trafficking > endoplasmic reticulum-plastid lipid transfer > phospholipid transverse translocation > ALA-ALIS flippase complex
